EMBL GEMs Bacillus methanolicus MGA3: Oxidative Phosphorylation
Organism: Bacillus methanolicus MGA3
10 reactions and 9 genes.
The model file names no subsystems; reactions are grouped by the subsystem or pathway that their identifiers have in BiGG, VMH, KEGG or MetaCyc, so a group may be only a fragment of its pathway.

- ATP [cytosol] + H2O [cytosol] + Calcium [extracellular space] => ADP [cytosol] + Calcium [cytosol] + H+ [cytosol] + Phosphate [cytosol]. Calcium transport via ABC system (EC 3.6.3.8), encoded by WP_004435714.1.
- Glycerol 3-phosphate + Ubiquinone-8 => Dihydroxyacetone phosphate + Ubiquinol-8 in the cytosol. Glycerol-3-phosphate dehydrogenase (ubiquinone-8), encoded by WP_004434826.1.
- Glycerol 3-phosphate + Menaquinone 8 => Dihydroxyacetone phosphate + Menaquinol 8 in the cytosol. Glycerol-3-phosphate dehydrogenase (menaquinone-8), encoded by WP_004434826.1.
- Ubiquinone-8 [cytosol] + D-Glucose [periplasm] + H2O [periplasm] => Ubiquinol-8 [cytosol] + D-Gluconate [periplasm] + H+ [periplasm]. Glucose dehydrogenase (ubiquinone-8 as acceptor) (periplasm), encoded by WP_003346929.1.
- 2 H+ [cytosol] + Nitrate [cytosol] + Ubiquinol-8 [cytosol] => H2O [cytosol] + Nitrite [cytosol] + Ubiquinone-8 [cytosol] + 2 H+ [extracellular space]. Nitrate reductase (Ubiquinol-8), no gene assigned.
- 2 H+ [cytosol] + Nitrate [cytosol] + Ubiquinol-8 [cytosol] => H2O [cytosol] + Nitrite [cytosol] + Ubiquinone-8 [cytosol] + 2 H+ [periplasm]. Nitrate reductase (Ubiquinol-8) (periplasm), no gene assigned.
- Ubiquinone-8 + Succinate => Fumarate + Ubiquinol-8 in the cytosol. Succinate dehydrogenase (irreversible), no gene assigned.
- H+ + NADPH + Oxidized thioredoxin => NADP+ + Reduced thioredoxin in the cytosol. Thioredoxin reductase (NADPH) (EC 1.8.1.9), encoded by WP_003346947.1 or WP_003349406.1 or WP_003349497.1 or WP_003349559.1 or WP_004434287.1 or WP_004435331.1.
- 2-Demethylmenaquinone 8 + Glycerol 3-phosphate => 2-Demethylmenaquinol 8 + Dihydroxyacetone phosphate in the cytosol. Glycerol-3-phosphate dehydrogenase (demethylmenaquinone-8) (EC 1.1.99.5), encoded by WP_004434826.1.
- 2-Demethylmenaquinol 8 [cytosol] + H+ [extracellular space] + Trimethylamine N-oxide [extracellular space] => 2-Demethylmenaquinone 8 [cytosol] + H2O [extracellular space] + Trimethylamine [extracellular space]. Trimethylamine N-oxide reductase (demethylmenaquinol 8), no gene assigned.

Genes: WP_004435714.1, WP_004434826.1, WP_003346929.1, WP_003346947.1, WP_003349406.1, WP_003349497.1, WP_003349559.1, WP_004434287.1, WP_004435331.1